Polypeptide chain elongation in Microbacterium saperdae

Class: Protein biosynthesis. Proteins placed by automatic annotation (unreviewed entries).

Other members. Genes: efp (FB560_1734, A0A543BMN8)
